UDP-alpha-D-glucuronate biosynthesis in Chitinophaga silvisoli

Class: Nucleotide-sugar biosynthesis. Proteins placed by automatic annotation (unreviewed entries).

Sub-pathway: UDP-alpha-D-glucuronate from UDP-alpha-D-glucose
Step 1 of 1: UDP-glucose 6-dehydrogenase (EC 1.1.1.22). Genes: DXN04_00400 (A0A3E1P740), DXN04_04040 (A0A3E1P917)
  UDP-alpha-D-glucose + 2 NAD(+) + H2O = UDP-alpha-D-glucuronate + 2 NADH + 3 H(+) [RHEA:23596]
